Gut microbiome atlas model msp_1062, a genome-scale metabolic model of unclassified Oscillibacter (metagenomic species pangenome msp_1062): subsystems with one or two reactions
The model file names no subsystems; reactions are grouped by the subsystem or pathway that their identifiers have in BiGG, VMH, KEGG or MetaCyc, so a group may be only a fragment of its pathway.

1. Pyrophosphate phosphohydrolase, EC 3.6.1.1
   H2O + PPi => 2 Phosphate + 2 H+  (cytosol)
Subsystem: (aminomethyl)phosphonate degradation

1. Ammonia:(acceptor) oxidoreductase, EC 1.7.1.10, 1.7.99.1
   NADH + 2 H+ + Hydroxylamine => H2O + NAD + NH3  (cytosol)
2. ATP:carbamate phosphotransferase, EC 2.7.2.2
   ADP + Carbamoylphosphate => ATP + H+ + Carbamate  (cytosol)
Subsystem: Nitrogen metabolism

1. ATP:pyridoxal 5'-phosphotransferase, EC 2.7.1.35
   ATP + Pyridoxal => ADP + Pyridoxal phosphate  (cytosol)
2. O-Phospho-4-hydroxy-L-threonine phospho-lyase (adding water), EC 4.2.3.1
   H2O + 4-(Phosphonooxy)-threonine => Phosphate + H+ + 4-Hydroxy-L-threonine  (cytosol)
Subsystem: Vitamin B6 metabolism

1. pyruvate:NAD+ 2-oxidoreductase (CoA-acetylating), EC 1.2.4.1, 1.8.1.4, 2.3.1.12, 1.2.1.51
   NAD + CoA + Pyruvate => NADH + CO2 + Acetyl-CoA  (cytosol)
Subsystem: pyruvate fermentation to acetate and lactate I

1. Malonyl-CoA carboxy-lyase, EC 4.1.1.9
   H+ + Malonyl-CoA => CO2 + Acetyl-CoA  (cytosol)
Subsystem: beta-Alanine metabolism

1. Superoxide:superoxide oxidoreductase, EC 1.15.1.1
   2 O2- => O2 + H2O2  (cytosol)
Subsystem: superoxide radicals degradation

1. (3S)-Citryl-CoA oxaloacetate-lyase, EC 4.1.3.34
   Acetyl-CoA + Oxaloacetate => (3S)-Citryl-CoA  (cytosol)
Subsystem: Carbon fixation pathways in prokaryotes

1. L-Alanine racemase, EC 5.1.1.1
   L-Alanine <=> D-Alanine  (cytosol)
2. D-AlanineD-Alanine ligase (ADP-forming), EC 6.3.2.4
   ATP + 2 D-Alanine => ADP + Phosphate + H+ + Ala-Ala  (cytosol)
Subsystem: D-Alanine metabolism

1. glutathione hydralase (periplasmic), EC 2.3.2.2, 3.4.11.4
   H2O + GSH <=> L-Glutamate + Cys-Gly  (cytosol)
2. membrane alanyl aminopeptidase, EC 3.4.11.2, 3.4.11.1, 3.4.11.23, 3.4.13.3
   H2O + Cys-Gly <=> Glycine + L-Cysteine  (cytosol)
Subsystem: Glutathione metabolism

1. 3'-Phospho-5'-adenylyl sulfate 3'(2')-phosphohydrolase, EC 3.1.3.7
   H2O + 3-phosphoadenylylsulfate => Phosphate + H+ + APS  (cytosol)
2. Sulfite:oxygen oxidoreductase, EC 1.8.3.1
   H2O + O2 + Sulfite => H2O2 + Sulfate + H+  (cytosol)
Subsystem: Sulfur metabolism

1. O-Acetyl-L-homoserine acetate-lyase (adding methanethiol), EC 2.5.1.49, 4.2.99.10
   MTTL + O-Acetyl-L-homoserine => Acetate + L-Methionine + H+  (cytosol)
Subsystem: S-methyl-5-thio-alpha-D-ribose 1-phosphate degradation II

1. L-Tyrosine:2-oxoglutarate aminotransferase, EC 2.6.1.1, 2.6.1.1, 2.6.1.9, 2.6.1.5, 2.6.1.57, 2.6.1.9
   2-Oxoglutarate + L-Tyrosine <=> L-Glutamate + p-hydroxyphenylpyruvate  (cytosol)
2. 2-succinyl-5-enolpyruvyl-6-hydroxy-3-cyclohexene-1-carboxylate, EC 2.2.1.9
   2-Oxoglutarate + H+ + Isochorismate => CO2 + 2-Succinyl-5-enolpyruvyl-6-hydroxy-3-cyclohexene-1-carboxylate  (cytosol)
Subsystem: Ubiquinone and other terpenoid-quinone biosynthesis

1. Biotin:CoA ligase (AMP-forming), EC 6.2.1.11, 6.3.4.9, 6.3.4.10, 6.3.4.11, 6.3.4.15
   PPi + Biotinyl-5-AMP => ATP + H+ + BIOT  (cytosol)
2. Biotinyl-5'-AMP:apo-[carboxylase] ligase (AMP-forming), EC 6.3.4.9, 6.3.4.10, 6.3.4.11, 6.3.4.15
   Biotinyl-5-AMP + Apo-[carboxylase] => AMP + Holo-[carboxylase]  (cytosol)
Subsystem: Biotin metabolism

1. Acetyl-CoA:acetyl-CoA C-acetyltransferase, EC 2.3.1.9, 2.3.1.16
   CoA + 3-Oxohexanoyl-CoA => Acetyl-CoA + Butyryl-CoA  (cytosol)
Subsystem: Fatty acid elongation

1. 4-hydroxy-2-oxo-heptandioate succinate semialdehyde-lyase, EC 4.1.2.-
   4-Hydroxy-2-ketopimelate <=> Pyruvate + 4-Oxobutanoate  (cytosol)
Subsystem: 4-hydroxyphenylacetate degradation

1. D-Gluconate:NAD+ 5-oxidoreductase, EC 1.1.1.69
   NADH + H+ + 5-Dehydrogluconate => NAD + GLCN  (cytosol)
2. D-Gluconate:NADP+ 5-oxidoreductase, EC 1.1.1.69
   NADPH + H+ + 5-Dehydrogluconate => NADP + GLCN  (cytosol)
Subsystem: L-idonate degradation

1. ATP:Sedoheptulose 7-phosphate 1-phosphotransferase, EC 2.7.1.11
   ATP + Sedoheptulose7-phosphate => ADP + Sedoheptulose 1,7-bisphosphate  (cytosol)
Subsystem: sedoheptulose bisphosphate bypass

1. (S)-3-Hydroxybutanoyl-CoA:NADP+ oxidoreductase, EC 1.1.1.157
   NADPH + H+ + Acetoacetyl-CoA => NADP + (S)-3-Hydroxybutyryl-CoA  (cytosol)
2. 4-Carboxymuconolactone carboxy-lyase, EC 4.1.1.44
   H+ + 4-Carboxymuconolactone <=> CO2 + 3-oxoadipate-enol-lactone  (cytosol)
Subsystem: Benzoate degradation

1. Retinol:NAD+ oxidoreductase, EC 1.1.1.105, 1.1.1.1
   NADH + H+ + Retinal => NAD + Retinol  (cytosol)
Subsystem: Retinol metabolism

1. L-Aspartate-4-semialdehyde hydro-lyase (adding pyruvate and, EC 4.2.1.52
   Pyruvate + L-Aspartate4-semialdehyde => 2 H2O + H+ + Dihydrodipicolinate  (cytosol)
Subsystem: L-lysine biosynthesis I

1. amygdalin beta-glucosidase, EC 3.2.1.117
   H2O + (R)-Amygdalin => D-Glucose + (R)-Prunasin  (cytosol)
2. (R)-Prunasin beta-D-glucohydrolase, EC 3.2.1.118
   H2O + (R)-Prunasin => D-Glucose + Mandelonitrile  (cytosol)
Subsystem: Cyanoamino acid metabolism

1. 5,10-Methylenetetrahydrofolate:glycine hydroxymethyltransferase, EC 2.1.2.1, 4.1.2.-
   Glycine + 4-Trimethylammoniobutanal <=> 3-Hydroxy-N6,N6,N6-trimethyl-L-lysine  (cytosol)
Subsystem: Lysine degradation

1. O3-Acetyl-L-serine acetate-lyase (adding hydrogen sulfide), EC 2.5.1.47
   O-Acetyl-L-serine + Selenide <=> Acetate + H+ + Selenocysteine  (cytosol)
Subsystem: superpathway of seleno-compound metabolism

1. D-threo-2,4-diaminopentanoate:NADP+ oxidoreductase(phosphorylating), EC 1.2.1.12, 1.4.1.12
   H2O + NADP + 2,4-Diaminopentanoate <=> NADPH + NH3 + H+ + 2-Amino-4-oxopentanoate  (cytosol)
Subsystem: D-Arginine and D-ornithine metabolism

1. 2-Amino-4-hydroxy-6-(erythro-1,2,3-trihydroxypropyl), EC 3.1.3.1
   3 H2O + 7,8-Dihydroneopterin 3'-triphosphate => 3 Phosphate + 3 H+ + Dihydroneopterin  (cytosol)
Subsystem: Folate biosynthesis

1. 3-Ketolactose galactohydrolase, EC 3.2.1.23
   H2O + 3-Ketolactose => beta-D-Glucose + 3-Keto-beta-D-galactose  (cytosol)
Subsystem: lactose degradation II

1. beta-D-Glucosyl-2-coumarinate glucohydrolase, EC 3.2.1.21
   H2O + beta-D-Glucosyl-2-coumarinate => D-Glucose + 2-Coumarinate  (cytosol)
Subsystem: Phenylpropanoid biosynthesis

1. Chloroacetic acid halidohydrolase, EC 3.8.1.2, 3.8.1.3
   H2O + Chloroacetic acid <=> H+ + Cl- + Glycolate  (cytosol)
Subsystem: Chlorocyclohexane and chlorobenzene degradation

1. rxn03798, EC 2.8.3.1
   Acetate + Lactoyl-CoA <=> Acetyl-CoA + L-Lactate  (cytosol)
2. AMID5, EC 3.5.1.4
   H2O + Acrylamide => NH3 + Acrylate  (cytosol)
Subsystem: Styrene degradation

1. UDP-N-acetyl-D-mannosamine:N-acetyl-beta-D-, EC 2.4.1.187
   UDP-N-acetyl-D-mannosamine + Undecaprenyl diphospho N-acetyl-glucosamine <=> UDP + N-Acetyl-beta-D-mannosaminyl-1,4-N-acetyl-D- glucosaminyldiphosphoundecaprenol  (cytosol)
Subsystem: poly(ribitol phosphate) wall teichoic acid biosynthesis I (B. subtilis)

1. (S)-3-Hydroxybutanoyl-CoA:NADP+ oxidoreductase, EC 1.1.1.157
   NADPH + H+ + Acetoacetyl-CoA => NADP + 3-Hydroxybutanoyl-CoA  (cytosol)
Subsystem: acetyl-CoA fermentation to butanoate II

1. Acylamide aminohydrolase, EC 3.5.1.4
   H2O + Benzamide => NH3 + Benzoate  (cytosol)
Subsystem: Aminobenzoate degradation

1. FMNH2:NAD+ oxidoreductase, EC 1.5.1.29
   NADH + FMN + H+ => NAD + FMNH2  (cytosol)
2. FMNH2:NADP+ oxidoreductase, EC 1.5.1.29
   NADPH + FMN + H+ => NADP + FMNH2  (cytosol)
Subsystem: Butirosin and neomycin biosynthesis

1. sedoheptulose-7-phosphate:D-glyceraldehyde-3-phosphate, EC 2.2.1.1
   ribose-5-phosphate + Aminofructose 6-phosphate => Sedoheptulose7-phosphate + Iminoerythrose 4-phosphate  (cytosol)
Subsystem: Biosynthesis of ansamycins

1. alcohol:NAD+ oxidoreductase, EC 1.1.1.1
   NADH + H+ + 1-Naphthaldehyde => NAD + 1-Naphthalenemethanol  (cytosol)
2. alcohol:NAD+ oxidoreductase, EC 1.1.1.1
   NADH + H+ + 2-Naphthaldehyde => NAD + (2-Naphthyl)methanol  (cytosol)
Subsystem: Naphthalene degradation

1. Trichloroethanol:NAD+ oxidoreductase, EC 1.1.1.1
   NADH + H+ + Chloral hydrate => H2O + NAD + Trichloroethanol  (cytosol)
Subsystem: Metabolism of xenobiotics by cytochrome P450

1. S-adenosyl-L-methionine:precorrin-1 C-methyltransferase, EC 2.1.1.107
   S-Adenosyl-homocysteine + H+ + Precorrin 2 => S-Adenosyl-L-methionine + Precorrin 1  (cytosol)
2. S-adenosyl-L-methionine:uroporphyrinogen-III C-methyltransferase, EC 2.1.1.107
   S-Adenosyl-homocysteine + H+ + Precorrin 1 => S-Adenosyl-L-methionine + UroporphyrinogenIII  (cytosol)
Subsystem: adenosylcobalamin biosynthesis II (aerobic)

1. S-adenosyl-L-methionine:sarcosine N-methyltransferase, EC 2.1.1.156, 2.1.1.157
   S-Adenosyl-L-methionine + Sarcosine => S-Adenosyl-homocysteine + H+ + Dimethylglycine  (cytosol)
Subsystem: glycine betaine biosynthesis IV (from glycine)

1. fatty-acid--CoA ligase (tetradecanoate), EC 6.2.1.3
   ATP + CoA + H+ + Myristic acid => PPi + AMP + Myristoyl-CoA  (cytosol)
Subsystem: long-chain fatty acid activation

1. S-(5-deoxy-D-ribos-5-yl)-L-homocysteine homocysteine-lyase, EC 4.4.1.21
   S-Ribosylhomocysteine => Homocysteine + 4-5-dihydroxy-2-3-pentanedione  (cytosol)
Subsystem: S-adenosyl-L-methionine cycle I

1. Acetyl-CoA:1-alkyl-sn-glycero-3-phosphate 2-O-acetyltransferase, EC 2.3.1.51
   Acyl-CoA + 1-Alkyl-sn-glycero-3-phosphate => CoA + 2-Acyl-1-alkyl-sn-glycero-3-phosphate  (cytosol)
Subsystem: Ether lipid metabolism

1. N-Acetyl-D-galactosaminyl-(N-acetylneuraminyl)-D-galactosyl-D-, EC 3.2.1.52
   H2O + GM2 => N-Acetyl-D-chondrosamine + GM3  (cytosol)
Subsystem: Glycosphingolipid biosynthesis - ganglio series

1. Penicillin hydrolase, EC 3.5.2.6
   H2O + Penam => H+ + Penicilloic acid  (cytosol)
Subsystem: Penicillin and cephalosporin biosynthesis

1. rxn07456, EC 6.3.5.5
   2 ATP + NH3 + H2CO3 => 2 ADP + Phosphate + H+ + Carbamoylphosphate  (cytosol)
Subsystem: UREA CYCLE

1. D-Ala-D-Ala dipeptidase, EC 3.4.13.22, 3.4.17.14
   H2O + Ala-Ala <=> 2 D-Alanine  (cytosol)
Subsystem: vancomycin resistance I

1. rxn07573, EC 1.1.1.-
   NADPH + H+ + 3-Oxostearoyl-CoA => NADP + 3-Hydroxystearoyl-CoA  (cytosol)
Subsystem: Biosynthesis of unsaturated fatty acids

1. ATP:lipoate adenylyltransferase, EC 2.7.7.63
   ATP + H+ + Lipoate <=> PPi + Lipoyl-AMP  (cytosol)
2. rxn07585, EC 2.7.7.63
   Lipoyl-AMP + Apoprotein => AMP + H+ + Protein N6-(lipoyl)lysine  (cytosol)
Subsystem: Lipoic acid metabolism

1. rxn07876, EC 1.2.1.-
   H2O + NAD + (R)-(+)-Citronellal => NADH + 2 H+ + Citronellate  (cytosol)
2. rxn07885, EC 1.2.1.-
   H2O + NAD + (S)-(-)-Citronellal => NADH + 2 H+ + Citronellate  (cytosol)
Subsystem: Geraniol degradation

1. UDP-N-acetylglucosamine:undecaprenylphosphate N-acetylglucosamine -1-phosphate transferase, EC 2.7.8.33
   UDP-N-acetylglucosamine + Undecaprenylphosphate <=> UMP + Undecaprenyl diphospho N-acetyl-glucosamine  (cytosol)
Subsystem: enterobacterial common antigen biosynthesis

1. 2-Oxogluterate dehydrogenase, EC 1.2.4.2, 1.8.1.4, 2.3.1.61
   NAD + CoA + 2-Oxoglutarate => NADH + CO2 + Succinyl-CoA  (cytosol)
Subsystem: superpathway of cytosolic glycolysis (plants), pyruvate dehydrogenase and TCA cycle

1. ketol-acid reductoisomerase (2-Acetolactate), EC 1.1.1.86
   NADPH + H+ + 2-Aceto-2-hydroxybutanoate => NADP + 2,3-Dihydroxy-3-methylvalerate  (cytosol)
Subsystem: superpathway of branched chain amino acid biosynthesis

1. stearoyl-glycerol-3-phosphate O-acyltransferase, EC 2.3.1.15
   Glycerol-3-phosphate + strcoa => CoA + 1-octadecanoyl-sn-glycerol 3-phosphate  (cytosol)
Subsystem: superpathway of phospholipid biosynthesis I (bacteria)

1. acetyl-CoA:demethylphosphinothricin N-acetyltransferase, EC 2.3.1.-, 2.3.1.183
   Acetyl-CoA + Demethylphosphinothricin <=> CoA + N-Adpt  (cytosol)
Subsystem: Phosphonate and phosphinate metabolism

1. trans-3-Chloro-2-propene-1-ol:NAD+ oxidoreductase, EC 1.1.1.1
   NAD + trans-3-Chloro-2-propene-1-ol <=> NADH + H+ + 3-Chloroallyl aldehyde  (cytosol)
2. cis-3-Chloro-2-propene-1-ol:NAD+ oxidoreductase, EC 1.1.1.1
   NAD + cis-3-Chloro-2-propene-1-ol <=> NADH + H+ + cis-3-Chloroallyl aldehyde  (cytosol)
Subsystem: Chloroalkane and chloroalkene degradation

1. ATP synthase (four protons for one ATP) (periplasm), EC 3.6.3.14, 7.1.2.2
   ADP [cytosol] + Phosphate [cytosol] + 4 H+ [extracellularC] => H2O [cytosol] + ATP [cytosol] + 3 H+ [cytosol]
Subsystem: ATP biosynthesis

1. 4-Methyl-2-oxopentanoate:NAD+ oxidoreductase, EC 1.2.1.25
   ADP + Phosphate + Isovaleryl-CoA => ATP + CoA + Isovaleric acid  (cytosol)
Subsystem: L-leucine degradation I